Phospholipid metabolism in Lacisediminihabitans profunda

Class: Lipid metabolism. Proteins placed by automatic annotation (unreviewed entries).

Other members. Genes: FVP33_09085 (A0A5C8UT66), pgsA (FVP33_08320, A0A5C8UUA0)
